A KEGG organism pathway
Organism: Coprinopsis cinerea (gray shag) (Eukaryotes > Fungi > Basidiomycetes > Agaricomycetes)
Genes are placed on KEGG's reference pathway by orthology. The organism may not use every step.

Interactions and regulation (reference wiring, genes placed by orthology)
- CC1G_04430 [KRAS]/CC1G_06445 [KRAS] activates CC1G_04466 [PKA]/CC1G_01089 [PKA].
- CC1G_04466 [PKA]/CC1G_01089 [PKA] indirectly inhibits CC1G_15592 [ULK2] and CC1G_07785 [ATG13] by phosphorylation.
- CC1G_07785 [ATG13] activates CC1G_01076 [ATG9] and CC1G_15592 [ULK2].
- CC1G_15592 [ULK2] activates CC1G_01076 [ATG9] and CC1G_04213 [ATG2] by phosphorylation.
- CC1G_04213 [ATG2] activates CC1G_01076 [ATG9] and CC1G_08986 [WIPI1_2].
- CC1G_01076 [ATG9] binds CC1G_06848 [ATG27] and CC1G_07645 [ATG11].
- CC1G_01076 [ATG9] activates CC1G_08986 [WIPI1_2].
- CC1G_00662 [RAPTOR] binds CC1G_00894 [MTOR].
- CC1G_06967 [MLST8] binds CC1G_00894 [MTOR].
- The complex of CC1G_15592 [ULK2] + CC1G_10117 [SNF1] + CC1G_14171 [SAK1]/CC1G_07875 [SAK1] activates CC1G_10117 [SNF1] by phosphorylation.
- CC1G_10117 [SNF1] indirectly activates CC1G_15592 [ULK2].
- CC1G_00749 [ACTR2] group (CC1G_00749 [ACTR2], CC1G_06423 [ACTR3], CC1G_08749 [ARPC5], CC1G_01914 [ARPC4], CC1G_01356 [ARPC3], CC1G_01094 [ARPC1A_B], CC1G_00946 [ARPC2]) activates CC1G_07645 [ATG11].
- CC1G_06977 [SPT]/CC1G_07528 [SPT] inhibits the complex of CC1G_00662 [RAPTOR] + CC1G_00894 [MTOR] + CC1G_06967 [MLST8].
- The complex of CC1G_00662 [RAPTOR] + CC1G_00894 [MTOR] + CC1G_06967 [MLST8] activates CC1G_00081 [SCH9] by phosphorylation.
- The complex of CC1G_00662 [RAPTOR] + CC1G_00894 [MTOR] + CC1G_06967 [MLST8] inhibits CC1G_07785 [ATG13] by phosphorylation.
- CC1G_00081 [SCH9] inhibits CC1G_14606 [RIM15].
- The complex of CC1G_02807 [EIF2AK4] + CC1G_08524 [EIF2S1] + CC1G_00662 [RAPTOR] + CC1G_00894 [MTOR] + CC1G_06967 [MLST8] inhibits CC1G_02807 [EIF2AK4] by phosphorylation.
- CC1G_02807 [EIF2AK4] activates CC1G_08524 [EIF2S1] by phosphorylation.
- The complex of CC1G_01200 [IGBP1] + CC1G_00662 [RAPTOR] + CC1G_00894 [MTOR] + CC1G_06967 [MLST8] + CC1G_14363 [PPP2C] activates CC1G_01200 [IGBP1] by phosphorylation.
- CC1G_01200 [IGBP1] activates CC1G_14363 [PPP2C].
- CC1G_14363 [PPP2C] indirectly inhibits CC1G_15592 [ULK2] by dephosphorylation.
- CC1G_01440 [TIPRL] inhibits CC1G_01200 [IGBP1].
- CC1G_01942 [BECN] binds CC1G_06302 [PIK3C3].
- CC1G_06302 [PIK3C3] activates 1-Phosphatidyl-D-myo-inositol by phosphorylation.
- CC1G_06147 [IPMK] indirectly inhibits 1-Phosphatidyl-1D-myo-inositol 3-phosphate.
- 1-Phosphatidyl-1D-myo-inositol 3-phosphate activates CC1G_08986 [WIPI1_2].
- CC1G_08691 [PIK3R4] activates CC1G_06302 [PIK3C3].
- CC1G_01220 [MTMR6_7_8] activates 1-Phosphatidyl-1D-myo-inositol 3-phosphate by dephosphorylation.
- CC1G_00024 [IP6K] indirectly inhibits 1-Phosphatidyl-1D-myo-inositol 3-phosphate.
- CC1G_10165 [ATG7] activates CC1G_11596 [ATG12] and CC1G_03820 [GABARAP].
- CC1G_07407 [ATG5] binds CC1G_11596 [ATG12].
- The complex of CC1G_11596 [ATG12] + CC1G_07407 [ATG5] indirectly activates CC1G_03820 [GABARAP].
- The complex of CC1G_11596 [ATG12] + CC1G_07407 [ATG5] activates CC1G_02298 [ATG3].
- CC1G_02298 [ATG3] activates CC1G_03820 [GABARAP].
- CC1G_05797 [ATG4] activates CC1G_03820 [GABARAP].
- CC1G_05797 [ATG4] inhibits the complex of Phosphatidylethanolamine + CC1G_03820 [GABARAP].

Genes
- CC1G_04430: Ras protein [K07827]
- CC1G_06445: Ras protein [K07827]
- CC1G_04466: AGC/PKA protein kinase [K04345; EC 2.7.11.11]
- CC1G_01089: AGC/PKA protein kinase [K04345; EC 2.7.11.11]
- CC1G_14171: other/CAMKK/ELM protein kinase [K21157; EC 2.7.11.1]
- CC1G_07875: other/CAMKK/ELM protein kinase [K21157; EC 2.7.11.1]
- CC1G_10117: CAMK/CAMKL/AMPK protein kinase [K12761; EC 2.7.11.1]
- CC1G_15592: other/ULK/ULK protein kinase [K08269; EC 2.7.11.1]
- CC1G_07785: hypothetical protein [K08331]
- CC1G_01076: autophagy-type protein 9 [K17907]
- CC1G_04213: hypothetical protein [K17906]
- CC1G_08986: autophagy-type protein 18 [K17908]
- CC1G_06848: hypothetical protein [K21141]
- CC1G_07645: hypothetical protein [K08330]
- CC1G_00749: actin binding protein [K17260]
- CC1G_06423: actin binding protein [K18584]
- CC1G_01094: hypothetical protein [K05757]
- CC1G_00946: arp2/3 complex 34 kDa subunit [K05758]
- CC1G_01356: ARP2/3 complex 21 kDa subunit [K05756]
- CC1G_01914: arp2/3 complex 20 kDa subunit [K05755]
- CC1G_08749: arp2/3 complex 16 kDa subunit [K05754]
- CC1G_00081: AGC/Akt protein kinase [K19800; EC 2.7.11.1]
- CC1G_06977: serine palmitoyltransferase 2 [K00654; EC 2.3.1.50]
- CC1G_07528: serine C-palmitoyltransferase [K00654; EC 2.3.1.50]
- CC1G_00662: mip1 [K07204]
- CC1G_00894: atypical/PIKK/FRAP protein kinase [K07203; EC 2.7.11.1]
- CC1G_06967: hypothetical protein [K08266]
- CC1G_01200: serine/threonine protein phosphatase PP2A-associated protein [K17606]
- CC1G_14363: serine/threonine protein phosphatase PP2A catalytic subunit [K04382; EC 3.1.3.16]
- CC1G_01440: type 2A phosphatase activator TIP41 [K17607]
- CC1G_14606: AGC/NDR protein kinase [K12767; EC 2.7.11.36]
- CC1G_02807: other/PEK/GCN2 protein kinase [K16196; EC 2.7.11.1]
- CC1G_08524: translation initiation factor eIF2 alpha subunit [K03237]
- CC1G_03767: CMGC/CDK/CDK5 protein kinase [K06655; EC 2.7.11.22]
- CC1G_01980: hypothetical protein [K21197]
- CC1G_03820: IDI-7 [K08341]
- CC1G_01942: beclin 1 protein [K08334]
- CC1G_08691: other/VPS15 protein kinase [K08333; EC 2.7.11.1]
- CC1G_06302: atypical/PIKK/PI3K protein kinase [K00914; EC 2.7.1.137]
- CC1G_06147: inositol polyphosphate multikinase [K00915; EC 2.7.1.140, 2.7.1.151]
- CC1G_00024: inositol hexakisphosphate kinase 1 [K07756; EC 2.7.4.21]
- CC1G_01220: protein phosphatase [K18083; EC 3.1.3.64, 3.1.3.95]
- CC1G_11596: hypothetical protein [K08336]
- CC1G_10165: autophagy protein 7 [K08337]
- CC1G_07407: autophagy protein 5 [K08339]
- CC1G_02298: autophagocytosis associated domain-containing protein [K08343]
- CC1G_05797: cysteine protease [K08342; EC 3.4.22.-]
- CC1G_06754: hypothetical protein [K08502]
- CC1G_10503: hypothetical protein [K08493]
- CC1G_00207: t-SNARE VTI1 [K08493]
- CC1G_09913: vesicle membrane protein with acyltransferase activity [K08516]
- CC1G_01432: vesicular-fusion protein sec18 [K06027; EC 3.6.4.6]
- CC1G_12659: vesicular-fusion protein SEC17 [K15296]
- CC1G_03710: RAB small monomeric GTPase [K07897; EC 3.6.5.2]
- CC1G_02122: GTP-binding protein ypt7 [K07897; EC 3.6.5.2]
- CC1G_15003: vacuolar fusion protein MON1 [K20195]
- CC1G_10201: vacuolar membrane protein [K20179]
- CC1G_03547: vacuolar protein sorting 16 isoform 1 [K20180]
- CC1G_01727: DigA protein [K20181]
- CC1G_06618: ATP binding protein [K20182]
- CC1G_10716: hypothetical protein [K20177]
- CC1G_02547: hypothetical protein [K20177]
- CC1G_06865: lateendosome to vacuole transport-family protein [K20178]
- CC1G_10063: rab guanyl-nucleotide exchange factor [K20183]
- CC1G_08871: vacuolar protein sorting 41 [K20184]
- CC1G_15034: vacuolar protein sorting-associated protein 45 [K12479]
- CC1G_00300: hypothetical protein [K01381; EC 3.4.23.25]
- CC1G_00332: endopeptidase [K01381; EC 3.4.23.25]
- CC1G_04470: serine-type endopeptidase [K01336; EC 3.4.21.48, 3.4.21.-]
- CC1G_04562: serine protease [K01336; EC 3.4.21.48, 3.4.21.-]
- CC1G_01017: lipase [K17900; EC 3.1.1.3]
- CC1G_07089: lipase [K17900; EC 3.1.1.3]
- CC1G_10393: lipase [K17900; EC 3.1.1.3]
- CC1G_04750: autophagy-type protein 22 [K06902]
- CC1G_14439: vacuolar amino acid transporter 4 [K14209]

This pathway is Autophagy - yeast - Coprinopsis cinerea (gray shag).
KEGG pathway cci04138
Class: Cellular Processes > Transport and catabolism
